A KEGG organism pathway
Organism: Streptococcus canis (Prokaryotes > Bacteria > Bacilli > Streptococcus)
Derived from the reference map by orthology, which does not show that the pathway is active here.

Genes:
rpsA (NCTC12191_01512): 30S ribosomal protein S1 [K02945]
rpsB (NCTC12191_00720): 30S ribosomal protein S2 [K02967]
rpsC (NCTC12191_00510): SSU ribosomal protein S3p (S3e) [K02982]
rpsD (NCTC12191_00641): 30S ribosomal protein S4 [K02986]
rpsE (NCTC12191_00499): SSU ribosomal protein S5p (S2e) [K02988]
rpsF (NCTC12191_00899): 30S ribosomal protein S6 [K02990]
rpsG (NCTC12191_00850): SSU ribosomal protein S7p (S5e) [K02992]
rpsH (NCTC12191_00502): 30S ribosomal protein S8 [K02994]
rpsI (NCTC12191_00270): SSU ribosomal protein S9p (S16e) [K02996]
rpsJ (NCTC12191_00517): SSU ribosomal protein S10p (S20e) [K02946]
rpsK (NCTC12191_00491): SSU ribosomal protein S11p (S14e) [K02948]
rpsL (NCTC12191_00849): SSU ribosomal protein S12p (S23e) [K02950]
rpsM (NCTC12191_00492): SSU ribosomal protein S13p (S18e) [K02952]
rpsZ (NCTC12191_00503): SSU ribosomal protein S14p (S29e) @ SSU ribosomal protein S14p (S29e), zinc-dependent [K02954]
rpsN2 (NCTC12191_00868): 30S ribosomal protein S14 [K02954]
rpsO (NCTC12191_00292): 30S ribosomal protein S15 [K02956]
rpsP_2 (NCTC12191_01835): 30S ribosomal protein S16 [K02959]
rpsQ (NCTC12191_00507): SSU ribosomal protein S17p (S11e) [K02961]
rpsR (NCTC12191_00901): SSU ribosomal protein S18p @ SSU ribosomal protein S18p, zinc-independent [K02963]
rpsS (NCTC12191_00512): 30S ribosomal protein S19 [K02965]
rpsT (NCTC12191_01714): 30S ribosomal protein S20 [K02968]
rpsU (NCTC12191_01893): 30S ribosomal protein S21 [K02970]
rplA (NCTC12191_00067): 50S ribosomal protein L1 [K02863]
rplB (NCTC12191_00513): 50S ribosomal protein L2 [K02886]
rplC (NCTC12191_00516): LSU ribosomal protein L3p (L3e) [K02906]
rplD (NCTC12191_00515): LSU ribosomal protein L4p (L1e) [K02926]
rplE (NCTC12191_00504): LSU ribosomal protein L5p (L11e) [K02931]
rplF (NCTC12191_00501): 50S ribosomal protein L6 [K02933]
rplL (NCTC12191_01477): 50S ribosomal protein L7/L12 [K02935]
rplI (NCTC12191_00638): 50S ribosomal protein L9 [K02939]
rplJ (NCTC12191_01476): 50S ribosomal protein L10 [K02864]
rplK (NCTC12191_00068): 50S ribosomal protein L11 [K02867]
rplM (NCTC12191_00271): 50S ribosomal protein L13 [K02871]
rplN (NCTC12191_00506): LSU ribosomal protein L14p (L23e) [K02874]
rplO (NCTC12191_00497): 50S ribosomal protein L15 [K02876]
rplP (NCTC12191_00509): LSU ribosomal protein L16p (L10e) [K02878]
rplQ (NCTC12191_00489): LSU ribosomal protein L17p [K02879]
rplR (NCTC12191_00500): 50S ribosomal protein L18 [K02881]
rplS (NCTC12191_01944): 50S ribosomal protein L19 [K02884]
rplT (NCTC12191_01866): LSU ribosomal protein L20p [K02887]
rplU (NCTC12191_01853): 50S ribosomal protein L21 [K02888]
rplV (NCTC12191_00511): LSU ribosomal protein L22p (L17e) [K02890]
rplW (NCTC12191_00514): LSU ribosomal protein L23p (L23Ae) [K02892]
rplX (NCTC12191_00505): LSU ribosomal protein L24p (L26e) [K02895]
rpmA (NCTC12191_01851): LSU ribosomal protein L27p [K02899]
rpmB (NCTC12191_00221): LSU ribosomal protein L28p [K02902]
rpmC (NCTC12191_00508): 50S ribosomal protein L29 [K02904]
rpmD (NCTC12191_00498): 50S ribosomal protein L30 [K02907]
rpmE (NCTC12191_01952): 50S ribosomal protein L31 [K02909]
rpmF (NCTC12191_00661): LSU ribosomal protein L32p [K02911]
rpmGA (NCTC12191_00660): LSU ribosomal protein L33p @ LSU ribosomal protein L33p, zinc-independent [K02913]
rpmG2 (NCTC12191_00762): 50S ribosomal protein L33 [K02913]
rpmH (NCTC12191_00826): LSU ribosomal protein L34p [K02914]
rpmI (NCTC12191_01867): LSU ribosomal protein L35p [K02916]
rpmJ (NCTC12191_00493): LSU ribosomal protein L36p [K02919]
NCTC12191_00196: 16S ribosomal RNA [K01977]
NCTC12191_00486: 16S ribosomal RNA [K01977]
NCTC12191_01132: 16S ribosomal RNA [K01977]
NCTC12191_00581: 16S ribosomal RNA [K01977]
NCTC12191_00568: 16S ribosomal RNA [K01977]
NCTC12191_00244: 16S ribosomal RNA [K01977]
NCTC12191_00194: 23S ribosomal RNA [K01980]
NCTC12191_00484: 23S ribosomal RNA [K01980]
NCTC12191_00242: 23S ribosomal RNA [K01980]
NCTC12191_00566: 23S ribosomal RNA [K01980]
NCTC12191_01134: 23S ribosomal RNA [K01980]
NCTC12191_00579: 23S ribosomal RNA [K01980]
NCTC12191_00193: 5S ribosomal RNA [K01985]
NCTC12191_00483: 5S ribosomal RNA [K01985]
NCTC12191_00241: 5S ribosomal RNA [K01985]
NCTC12191_00565: 5S ribosomal RNA [K01985]
NCTC12191_00578: 5S ribosomal RNA [K01985]
NCTC12191_01135: 5S ribosomal RNA [K01985]

The pathway described above: Ribosome - Streptococcus canis
KEGG pathway scai03010
Class: Genetic Information Processing > Translation
